One subsystem of EMBL GEMs Virgibacillus siamensis Marseille P2607, a genome-scale metabolic model of Virgibacillus siamensis Marseille P2607: 13 reactions and 18 genes.
The model file names no subsystems; reactions are grouped by the subsystem or pathway that their identifiers have in BiGG, VMH, KEGG or MetaCyc, so a group may be only a fragment of its pathway.

reaction | equation | compartment | EC | gene rule | PMID
Alanyl aminopeptidase (cys-gly) | Cys-Gly + H2O => L-Cysteine + Glycine | cytosol | 3.4.13.18 | WP_077326847.1 or WP_077327523.1 or WP_077328340.1 | -
Cysteine synthase  Thiosulfate | O-Acetyl-L-serine + Reduced thioredoxin + Thiosulfate <=> Acetate + L-Cysteine + H+ + Sulfite + Oxidized thioredoxin | cytosol | 2.5.1.47, 2.5.1.49, 4.2.99.8 | WP_077329989.1 | -
Cysteine Desulfhydrase | L-Cysteine + H2O => Hydrogen sulfide + Ammonium + Pyruvate | cytosol | 4.4.1.8 | WP_077329428.1 | -
Cysteine synthase | O-Acetyl-L-serine + Hydrogen sulfide => Acetate + L-Cysteine + H+ | cytosol | 2.5.1.65 | WP_077324951.1 or WP_077329430.1 or WP_077330171.1 | -
Cysteine desulfurase | L-Cysteine => L-Alanine + Sulfur | cytosol | - | WP_077327523.1 | -
Cysteine transaminase | 2-Oxoglutarate + L-Cysteine <=> L-Glutamate + Mercaptopyruvate | cytosol | 2.6.1.3 | WP_077324530.1 | -
Cysteine synthase | O-Acetyl-L-serine + Hydrogen sulfide => Acetate + L-Cysteine | cytosol | 2.5.1.47, 2.5.1.65 | WP_077329989.1 | -
Sulfate adenyltransferase | ATP + GTP + H2O + Sulfate => Adenosine 5'-phosphosulfate + GDP + Phosphate + Diphosphate | cytosol | 2.7.7.4 | WP_077324047.1 | -
Adenylyl-sulfate kinase | Adenosine 5'-phosphosulfate + ATP => ADP + H+ + 3'-Phosphoadenylyl sulfate | cytosol | 2.7.1.25 | WP_077328358.1 or WP_077329073.1 | -
Phosphoadenylyl-sulfate reductase (thioredoxin) | 3'-Phosphoadenylyl sulfate + Reduced thioredoxin => 2 H+ + Adenosine 3',5'-bisphosphate + Sulfite + Oxidized thioredoxin | cytosol | 1.8.4.8 | WP_077324335.1 or WP_077327300.1 | -
3',5'-bisphosphate nucleotidase | H2O + Adenosine 3',5'-bisphosphate => AMP + Phosphate | cytosol | 3.1.3.7 | WP_077328356.1 | -
Serine O-acetyltransferase | Acetyl-CoA + L-Serine <=> O-Acetyl-L-serine + CoA | cytosol | 2.3.1.30 | WP_077324067.1 or WP_077325064.1 | -
O-acetyl-L-serine sulfhydrylase | O-Acetyl-L-serine + Thiosulfate => Acetate + S-Sulfo-L-cysteine | cytosol | 2.5.1.47 | WP_077324644.1 or WP_077329989.1 | -

Genes: WP_077328358.1, WP_077329073.1, WP_077329989.1, WP_077326847.1, WP_077327523.1, WP_077328340.1, WP_077328356.1, WP_077329428.1, WP_077324951.1, WP_077329430.1, WP_077330171.1, WP_077324530.1, WP_077324335.1, WP_077327300.1, WP_077324047.1, WP_077324067.1, WP_077325064.1, WP_077324644.1

Subsystem: Cysteine Metabolism